Clusters of the STRING functional association network
Organism: Synechocystis sp. PCC 6803

Mixed, incl. Carbohydrate kinase PfkB, and Dienelactone hydrolase family: clcD, sll1138, cscK, slr0953, slr0207
Mostly uncharacterized, incl. Tab2-like, and START-like domain superfamily: sll1399, slr1110, slr1391, sll1123, sll1960, sll1858, slr0355, sll0068, slr1428, sll0727, sll0436, slr0455, slr0456
Mixed, incl. CCB3/YggT, and Prolycopene isomerase-like: sll1200, slr1293, ycf19, slr0581, slr0582
Mixed, incl. Tab2-like, and START-like domain superfamily: slr1110, slr1391, sll1960, sll0727, sll0436, slr0455
Mixed, incl. AAA domain, and Beta-lactamase, class-A: slr0105, slr0106, brkB, slr0120, slr0121
Mixed, incl. ABC-2 family transporter protein, and Type 1 protein exporter: slr1148, slr1149, slr1150, slr2105, sll1870, cbaB, slr1647, sll0762, sll0761, ycf38, sll0759, slr0347, sll0415, sll0489, slr0615, sll1107
ABC-2 family transporter protein, and Class I glutamine amidotransferase-like: slr2105, slr0347, sll0415, sll0489, sll1107
Mixed, incl. Type 1 protein exporter, and Amino-acid transport: slr1148, slr1149, slr1150, sll1870, cbaB, slr1647, slr0615
Porphyrin-containing compound metabolic process, and Cobalamin binding: sll1214, chlD, bvdR, slr1790, hemF, ho1, sll1512, chlH, chlI, hemN, hemC, hemA, sll1906, hemB, sll1242, hemN-2, ho2, AT103, sll1091, slr1923, hemD, chlB, hemL, chlG, bchE, hemH, pcr, slr0116, slr0309, chlM, hemE, chlL, chlN
Porphyrin-containing compound biosynthetic process: sll1214, chlD, slr1790, hemF, chlH, chlI, hemC, hemA, sll1906, hemB, hemN-2, AT103, sll1091, slr1923, hemD, chlB, hemL, chlG, bchE, hemH, pcr, chlM, hemE, chlL, chlN
Chlorophyll metabolic process: sll1214, chlD, chlH, chlI, AT103, sll1091, slr1923, chlB, chlG, bchE, pcr, chlM, chlL, chlN
Light-independent chlorophyll biosynthetic process, and Oxidoreductase activity, acting on CH or CH2 groups, with an iron-sulfur protein as acceptor: sll1214, AT103, slr1923, chlB, bchE, pcr, chlL, chlN
Magnesium chelatase activity, and FAD-binding domain: chlD, chlH, chlI, sll1091, chlG, chlM
Protoporphyrinogen IX metabolic process: slr1790, hemF, hemC, hemA, hemB, hemN-2, hemD, hemL, hemH, hemE
Protoporphyrinogen IX metabolic process: hemC, hemA, hemB, hemD, hemL
Protoporphyrinogen IX metabolic process: slr1790, hemF, hemN-2, hemH, hemE
Cobalamin metabolic process, and ABC transporter, CbiO/EcfA subunit: gpmB, cbiF, slr0252, cbiH, cbiA, cobN, cbiD, slr1748, bioY, cbiT, cbiL, sll1623, cobA, cobN-2, slr1978, slr1467, cbiC, cbiB, slr0354, cobU, slr0636, sll0385, sll0384, cbiM, sll0382, sll0381, cysG, cobW, cbiP, cbiE, merR, sll0037
Cobalamin metabolic process: cbiF, slr0252, cbiH, cbiA, cobN, cbiD, cbiT, cbiL, cobA, cobN-2, slr1467, cbiC, cbiB, cobU, slr0636, cysG, cobW, cbiP, cbiE, merR, sll0037
Cobalamin metabolic process: cbiF, slr0252, cbiH, cbiA, cbiD, cbiT, cobA, slr1467, cbiC, cbiB, cobU, slr0636, cbiP, cbiE, merR
Cobalamin metabolic process: cbiF, slr0252, cbiH, cbiA, cbiD, cbiT, slr1467, cbiC, cbiE, merR
Cobalamin metabolic process: cbiF, slr0252, cbiH, cbiD, cbiT
Precorrin-8X methylmutase, and Putative methyltransferase: cbiA, slr1467, cbiC, cbiE, merR
Cobalamin transport, and Guanylyltransferase activity: cobA, cbiB, cobU, slr0636, cbiP
Mixed, incl. Cobalt transport protein, and ABC transporter, CbiO/EcfA subunit: sll0385, sll0384, cbiM, sll0382, sll0381
Mixed, incl. Ubiquinone metabolic process, and Flavoprotein: sds, slr0612, ubiX, sll0936, slr2131, ubiA
Mixed, incl. Quorum sensing, and Ferric-uptake regulator: fur, zntC, slr2044, slr2045, sll1927, sll1768, mbpA, sll1699, slr1738, slr1740, mntB, mntA, mntC, ams1, slr0324, slr0325, sll0312, sll0833, sll0088, fur-2, slr0609
Mixed, incl. Ferric-uptake regulator, and Response to zinc ion: fur, zntC, slr2044, slr2045, slr1738, mntB, mntA, mntC, sll0088, fur-2, slr0609
Response to zinc ion, and Zinc-uptake complex component A periplasmic: zntC, slr2044, slr2045, mntB, mntA, mntC
Peptide transport, and ABC transporter type 1, GsiC-like, N-terminal domain: sll1927, sll1768, sll1699, slr1740, slr0324, sll0312, sll0833
Mostly uncharacterized, incl. FAD dependent oxidoreductase, and Protein of unknown function DUF3370: sll1686, sll1507, slr1770, sll1946, sll1913, slr1362, slr1263, sll1219, slr1353, slr1957, ssr2130, ssr2806, sll1532, slr1951, slr1579
Mixed, incl. Potassium ion transport, and Solute:proton antiporter activity: sll1040, slr0681, slr1595, pxcA, sll0993, ziaA, mgtE, hpcE, dcoH, sll1151, slr1727, kdpA, kdpB, ssr2912, kdpC, kdpD, slr1507, ntpJ, slr0822, slr1336, sll0273, sll1864, slr0773, mgtC, sll0689, slr0637, slr0639, napA, sll0556, slr0510, slr0625, sll0101, ama, slr0108, slr0109, sll0672, sll0493, p
Potassium ion transport, and Solute:proton antiporter activity: slr0681, slr1595, pxcA, sll0993, ziaA, mgtE, slr1727, kdpA, kdpB, ssr2912, kdpC, kdpD, slr1507, ntpJ, slr0822, slr1336, sll0273, sll1864, slr0773, mgtC, sll0689, napA, sll0556, slr0625, sll0672, sll0493, p
Solute:cation antiporter activity, and TrkA-C domain: slr0681, slr1595, pxcA, sll0993, mgtE, slr1727, slr1507, ntpJ, slr0822, slr1336, sll0273, sll1864, slr0773, sll0689, napA, sll0556, slr0625, sll0493, p
Solute:cation antiporter activity, and CemA family: slr0681, slr1595, pxcA, slr1727, slr1507, slr0822, sll0273, sll1864, sll0689, napA, sll0556, p
Sodium, and Cation transport ATPase (P-type): slr1595, slr1727, slr1507, slr0822, sll0273, napA
Mixed, incl. Protein of unknown function DUF3370, and Domain of unknown function DUF1400: sll1507, slr1362, slr1263, sll1219, slr1957, ssr2806, slr1951, slr1579
TrkA-C domain, and Solute:cation symporter activity: sll0993, mgtE, ntpJ, slr0773, slr0625, sll0493
P-type potassium transmembrane transporter activity: kdpA, kdpB, ssr2912, kdpC, kdpD
Mixed, incl. Mechanosensitive ion channel, and Peptidase M20: sll1040, hpcE, dcoH, sll1151, slr0637, slr0639, slr0510, sll0101, ama, slr0108, slr0109
Mechanosensitive ion channel: sll1040, slr0639, slr0510, slr0108, slr0109
